Prephenate biosynthesis in Orbus hercynius

Class: Metabolic intermediate biosynthesis. Proteins placed by automatic annotation (unreviewed entries).

Sub-pathway: prephenate from chorismate
Step 1 of 1: chorismate mutase (EC 5.4.99.5); prephenate dehydrogenase (EC 1.3.1.12). Genes: DES39_2088 (A0A495RAU8)
  chorismate = prephenate [RHEA:13897]
  prephenate + NAD(+) = 3-(4-hydroxyphenyl)pyruvate + CO2 + NADH [RHEA:13869]
Step 1 of 1: chorismate mutase (EC 5.4.99.5); prephenate dehydratase (EC 4.2.1.51). Genes: DES39_1859 (A0A495RB79)
  chorismate = prephenate [RHEA:13897]
  prephenate + H(+) = 3-phenylpyruvate + CO2 + H2O [RHEA:21648]
